One subsystem of EMBL GEMs Hydrogenophaga intermedia S1, a genome-scale metabolic model of Hydrogenophaga intermedia S1: 6 reactions and 5 genes.
The model file names no subsystems; reactions are grouped by the subsystem or pathway that their identifiers have in BiGG, VMH, KEGG or MetaCyc, so a group may be only a fragment of its pathway.

reaction | equation | compartment | EC | gene rule | PMID
4 Hydroxyphenylpyruvateoxygen oxidoreductase | 3-(4-Hydroxyphenyl)pyruvate + O2 → CO2 + Homogentisate | cytosol | 1.13.11.27 | WP_035620803.1 | -
Homogentisateoxygen 1 2 oxidoreductase  decyclizing | O2 + Homogentisate → H+ + 4 Maleylacetoacetate | cytosol | 1.13.11.5 | - | -
Maleylacetoacetate isomerase | 4 Maleylacetoacetate → 4 Fumarylacetoacetate | cytosol | 5.2.1.2 | WP_009515242.1 | -
Fumarylacetoacetase | H2O + 4 Fumarylacetoacetate → Acetoacetate + Fumarate + H+ | cytosol | 3.7.1.2 | - | -
2-hydroxyhepta-2,4-diene-1,7-dioate isomerase | 2-Hydroxyhepta-2-4-dienedioate ⇌ 2-Oxohept-3-ene-1,7-dioate | cytosol | - | WP_009515354.1 or WP_009519327.1 | -
2-oxo-hept-3-ene-1,7-dioate hydratase | H2O + 2-Oxohept-3-ene-1,7-dioate → 2,4-Dihydroxyhept-2-enedioate | cytosol | 4.2.1.- | WP_009519323.1 | -

Genes: WP_035620803.1, WP_009515354.1, WP_009519327.1, WP_009515242.1, WP_009519323.1

Subsystem: Tyrosine metabolism